Organism: Solanum tuberosum
Source: MapMan bin assignment (PLAZA 5.0)

Genes assigned to this bin (1):
- LOC102589297 (protein TRIGALACTOSYLDIACYLGLYCEROL 2, chloroplastic)

MapMan bin: Lipid metabolism > lipid trafficking > endoplasmic reticulum-plastid lipid transfer > TGD lipid importer complex > substrate binding component TGD2
Identifier: 5.8.2.2.2
Parent bin: Lipid metabolism > lipid trafficking > endoplasmic reticulum-plastid lipid transfer > TGD lipid importer complex
